A KEGG organism pathway
Organism: Serratia surfactantfaciens (Prokaryotes > Bacteria > Enterobacteria > Serratia)
Genes are placed on KEGG's reference pathway by orthology. The organism may not use every step.
Only part of this genome's gene assignments is listed here.

Reactions
- 3-Methyl-cis,cis-hexadienedioate => 4-Methylmuconolactone. 4-Methylmuconolactone <=> 3-Methyl-cis,cis-hexadienedioate (R05300, EC 5.5.1.1). Catalysed by muconate cycloisomerase: ATE40_011820.
- 3-Methyl-cis,cis-hexadienedioate <=> 3-Methylmuconolactone (R09229, EC 5.5.1.1). Catalysed by muconate cycloisomerase: ATE40_011820.

Name of this pathway: Toluene degradation - Serratia surfactantfaciens
KEGG pathway ssur00623
Class: Metabolism > Xenobiotics biodegradation and metabolism
